A KEGG organism pathway
Organism: Nodularia sphaerocarpa (Prokaryotes > Bacteria > Cyanobacteriota > Nodularia)
The steps and any description are KEGG's general ones. This genome's genes are matched to them by orthology.

Reactions
Anthraniloyl-CoA => 2-Methylquinolin-4-ol. Anthraniloyl-CoA + 2 Malonyl-CoA <=> 2-Methylquinolin-4-ol + 3 CO2 + 3 CoA (R12049, EC 2.3.1.-). Catalysed by acyl carrier protein: acpP_1 (BDGGKGIB_00088).
Prephenate => 3-[(4R)-4-Hydroxycyclohexa-1,5-dien-1-yl]-2-oxopropanoate. Prephenate <=> 3-[(4R)-4-Hydroxycyclohexa-1,5-dien-1-yl]-2-oxopropanoate + CO2 (R10934, EC 4.1.1.100). Catalysed by prephenate decarboxylase: suoD (BDGGKGIB_04044).
3-[(4R)-4-Hydroxycyclohexa-1,5-dien-1-yl]-2-oxopropanoate <=> 3-[(1E,4R)-4-Hydroxycyclohex-2-en-1-ylidene]-2-oxopropanoate (R11065, EC 5.3.3.19). Catalysed by 3-[(4R)-4-hydroxycyclohexa-1,5-dien-1-yl]-2-oxopropanoate isomerase: suoE (BDGGKGIB_04043).

This pathway is Biosynthesis of various antibiotics - Nodularia sphaerocarpa.
KEGG pathway nsph00998
Class: Metabolism > Biosynthesis of other secondary metabolites
